TRNA-queuosine biosynthesis in Kaistella chaponensis

Class: tRNA modification. Proteins placed by automatic annotation (unreviewed entries).

Member: tRNA-guanosine(34) preQ1 transglycosylase (EC 2.4.2.29). Genes: tgt (SAMN05421789_10524, A0A1N7LDS7)
  7-aminomethyl-7-carbaguanine + guanosine(34) in tRNA = 7-aminomethyl-7-carbaguanosine(34) in tRNA + guanine [RHEA:24104]
Member: S-adenosylmethionine:tRNA ribosyltransferase-isomerase (EC 2.4.99.17). Genes: queA (SAMN05421789_103138, A0A1N7KD23)
  7-aminomethyl-7-carbaguanosine(34) in tRNA + S-adenosyl-L-methionine = epoxyqueuosine(34) in tRNA + adenine + L-methionine + 2 H(+) [RHEA:32155]
Member: epoxyqueuosine reductase (EC 1.17.99.6). Genes: queG (SAMN05421789_10318, A0A1N7K4L5)
  epoxyqueuosine(34) in tRNA + AH2 = queuosine(34) in tRNA + A + H2O [RHEA:32159]
